EMBL GEMs Melaminivora alkalimesophila CY1: Glycerophospholipid metabolism (part 2 of 2)
Organism: Melaminivora alkalimesophila CY1
190 reactions and 21 genes.
The model file names no subsystems; reactions are grouped by the subsystem or pathway that their identifiers have in BiGG, VMH, KEGG or MetaCyc, so a group may be only a fragment of its pathway.

reaction | equation | compartment | EC | gene rule | PMID
LPLIPAL2A181: Lysophospholipase L2 (2-acylglycerophosphotidate, n-C18:1) | 2-octadec-11-enoyl-sn-glycerol 3-phosphate + H2O → Glycerol 3-phosphate + 2 H+ + Octadecenoate (n-C18:1) | cytosol | - | - | -
LPLIPAL2E160: Lysophospholipase L2 (2-acylglycerophosphoethanolamine, n-C16:0) | 2-Acyl-sn-glycero-3-phosphoethanolamine (n-C16:0) + H2O → Sn-Glycero-3-phosphoethanolamine + H+ + Hexadecanoate (n-C16:0) | cytosol | 3.1.1.5 | WP_019374182.1 | -
GPDDA2: Glycerophosphodiester phosphodiesterase (Glycerophosphoethanolamine) | Sn-Glycero-3-phosphoethanolamine + H2O → Ethanolamine + Glycerol 3-phosphate + H+ | cytosol | 3.1.4.46 | WP_019374118.1 | -
LPLIPAL2E180: Lysophospholipase L2 (2-acylglycerophosphoethanolamine, n-C18:0) | 2-Acyl-sn-glycero-3-phosphoethanolamine (n-C18:0) + H2O → Sn-Glycero-3-phosphoethanolamine + H+ + Octadecanoate (n-C18:0) | cytosol | 3.1.1.5 | WP_019374182.1 | -
PGPP120pp: Phosphatidylglycerol phosphate phosphatase (periplasm, n-C14:0) | H2O + Phosphatidylglycerophosphate (didodecanoyl, n-C12:0) → Phosphatidylglycerol (didodecanoyl, n-C12:0) + Phosphate | periplasm | 3.1.3.27 | WP_081501183.1 | -
CLPNS120pp: Cardiolipin synthase (periplasmic, n-C12:0) | 2 Phosphatidylglycerol (didodecanoyl, n-C12:0) ⇌ Cardiolipin (tetradodecanoyl, n-C12:0) + Glycerol | periplasm | - | WP_019373853.1 or WP_040436607.1 or WP_040436675.1 or WP_081501122.1 | -
CLPNH120pp: Cardiolipin hydrolase (periplasm, n-C12:0) | Cardiolipin (tetradodecanoyl, n-C12:0) + H2O → H+ + 1,2-didodecanoyl-sn-glycerol 3-phosphate + Phosphatidylglycerol (didodecanoyl, n-C12:0) | periplasm | - | - | -
PLIPA1A120pp: Phospholipase A1 (phosphatidate, n-C12:0) (periplasm) | H2O + 1,2-didodecanoyl-sn-glycerol 3-phosphate → 2-dodecanoyl-sn-glycerol 3-phosphate + Dodecanoate (n-C12:0) | periplasm | 3.1.1.32 | WP_081501118.1 | -
PLIPA2A120pp: Phospholipase A2 (phosphatidate, n-C12:0) (periplasm) | H2O + 1,2-didodecanoyl-sn-glycerol 3-phosphate → 1-dodecanoyl-sn-glycerol 3-phosphate + Dodecanoate (n-C12:0) + H+ | periplasm | 3.1.1.4 | WP_081501118.1 | -
LPLIPAL1A120pp: Lysophospholipase L1 (2-acylglycerophosphotidate, n-C12:0) (periplasm) | 1-dodecanoyl-sn-glycerol 3-phosphate + H2O → Dodecanoate (n-C12:0) + Glycerol 3-phosphate + H+ | periplasm | 3.1.1.5 | WP_081501206.1 | -
PLIPA1G120pp: Phospholipase A1 (phosphatidylglycerol, n-C12:0) (periplasm) | H2O + Phosphatidylglycerol (didodecanoyl, n-C12:0) → 2-Acyl-sn-glycero-3-phosphoglycerol (n-C12:0) + Dodecanoate (n-C12:0) + H+ | periplasm | - | WP_081501118.1 | -
PLIPA2G120pp: Phospholipase A2 (phosphatidylglycerol, n-C12:0) (periplasm) | H2O + Phosphatidylglycerol (didodecanoyl, n-C12:0) → 1-Acyl-sn-glycero-3-phosphoglycerol (n-C12:0) + Dodecanoate (n-C12:0) + H+ | periplasm | - | WP_081501118.1 | -
LPLIPAL1G120pp: Lysophospholipase L1 (2-acylglycerophosphoglycerol, n-C12:0) (periplasm) | 1-Acyl-sn-glycero-3-phosphoglycerol (n-C12:0) + H2O → Dodecanoate (n-C12:0) + Glycerophosphoglycerol + H+ | periplasm | - | WP_081501206.1 | -
CLPNS140pp: Cardiolipin synthase (periplasmic, n-C14:0) | 2 Phosphatidylglycerol (ditetradecanoyl, n-C14:0) ⇌ Cardiolipin (tetratetradecanoyl, n-C14:0) + Glycerol | periplasm | - | WP_019373853.1 or WP_040436607.1 or WP_040436675.1 or WP_081501122.1 | -
CLPNH140pp: Cardiolipin hydrolase (periplasm, n-C14:0) | Cardiolipin (tetratetradecanoyl, n-C14:0) + H2O → H+ + 1,2-ditetradecanoyl-sn-glycerol 3-phosphate + Phosphatidylglycerol (ditetradecanoyl, n-C14:0) | periplasm | - | - | -
PLIPA1A140pp: Phospholipase A1 (phosphatidate, n-C14:0) (periplasm) | H2O + 1,2-ditetradecanoyl-sn-glycerol 3-phosphate → 2-tetradecanoyl-sn-glycerol 3-phosphate + Tetradecanoate (n-C14:0) | periplasm | 3.1.1.32 | WP_081501118.1 | -
PLIPA2A140pp: Phospholipase A2 (phosphatidate, n-C14:0) (periplasm) | H2O + 1,2-ditetradecanoyl-sn-glycerol 3-phosphate → 1-tetradecanoyl-sn-glycerol 3-phosphate + H+ + Tetradecanoate (n-C14:0) | periplasm | 3.1.1.4 | WP_081501118.1 | -
LPLIPAL1A140pp: Lysophospholipase L1 (2-acylglycerophosphotidate, n-C14:0) (periplasm) | 1-tetradecanoyl-sn-glycerol 3-phosphate + H2O → Glycerol 3-phosphate + H+ + Tetradecanoate (n-C14:0) | periplasm | 3.1.1.5 | WP_081501206.1 | -
PLIPA1G140pp: Phospholipase A1 (phosphatidylglycerol, n-C14:0) (periplasm) | H2O + Phosphatidylglycerol (ditetradecanoyl, n-C14:0) → 2-Acyl-sn-glycero-3-phosphoglycerol (n-C14:0) + H+ + Tetradecanoate (n-C14:0) | periplasm | - | WP_081501118.1 | -
PLIPA2G140pp: Phospholipase A2 (phosphatidylglycerol, n-C14:0) (periplasm) | H2O + Phosphatidylglycerol (ditetradecanoyl, n-C14:0) → 1-Acyl-sn-glycero-3-phosphoglycerol (n-C14:0) + H+ + Tetradecanoate (n-C14:0) | periplasm | - | WP_081501118.1 | -
LPLIPAL1G140pp: Lysophospholipase L1 (2-acylglycerophosphoglycerol, n-C14:0) (periplasm) | 1-Acyl-sn-glycero-3-phosphoglycerol (n-C14:0) + H2O → Glycerophosphoglycerol + H+ + Tetradecanoate (n-C14:0) | periplasm | - | WP_081501206.1 | -
CLPNS141pp: Cardiolipin synthase (periplasmic, n-C14:1) | 2 Phosphatidylglycerol (ditetradec-7-enoyl, n-C14:1) ⇌ Cardiolipin (tetratetradec-7-enoyl, n-C14:1) + Glycerol | periplasm | - | WP_019373853.1 or WP_040436607.1 or WP_040436675.1 or WP_081501122.1 | -
CLPNH141pp: Cardiolipin hydrolase (periplasm, n-C14:1) | Cardiolipin (tetratetradec-7-enoyl, n-C14:1) + H2O → H+ + 1,2-ditetradec-7-enoyl-sn-glycerol 3-phosphate + Phosphatidylglycerol (ditetradec-7-enoyl, n-C14:1) | periplasm | - | - | -
PLIPA1A141pp: Phospholipase A1 (phosphatidate, n-C14:1) (periplasm) | H2O + 1,2-ditetradec-7-enoyl-sn-glycerol 3-phosphate → 2-tetradec-7-enoyl-sn-glycerol 3-phosphate + Tetradecenoate (n-C14:1) | periplasm | 3.1.1.32 | WP_081501118.1 | -
PLIPA2A141pp: Phospholipase A2 (phosphatidate, n-C14:1) (periplasm) | H2O + 1,2-ditetradec-7-enoyl-sn-glycerol 3-phosphate → 1-tetradec-7-enoyl-sn-glycerol 3-phosphate + H+ + Tetradecenoate (n-C14:1) | periplasm | 3.1.1.4 | WP_081501118.1 | -
LPLIPAL1A141pp: Lysophospholipase L1 (2-acylglycerophosphotidate, n-C14:1) (periplasm) | 1-tetradec-7-enoyl-sn-glycerol 3-phosphate + H2O → Glycerol 3-phosphate + H+ + Tetradecenoate (n-C14:1) | periplasm | 3.1.1.5 | WP_081501206.1 | -
PLIPA1G141pp: Phospholipase A1 (phosphatidylglycerol, n-C14:1) (periplasm) | H2O + Phosphatidylglycerol (ditetradec-7-enoyl, n-C14:1) → 2-Acyl-sn-glycero-3-phosphoglycerol (n-C14:1) + H+ + Tetradecenoate (n-C14:1) | periplasm | - | WP_081501118.1 | -
PLIPA2G141pp: Phospholipase A2 (phosphatidylglycerol, n-C14:1) (periplasm) | H2O + Phosphatidylglycerol (ditetradec-7-enoyl, n-C14:1) → 1-Acyl-sn-glycero-3-phosphoglycerol (n-C14:1) + H+ + Tetradecenoate (n-C14:1) | periplasm | - | WP_081501118.1 | -
LPLIPAL1G141pp: Lysophospholipase L1 (2-acylglycerophosphoglycerol, n-C14:1) (periplasm) | 1-Acyl-sn-glycero-3-phosphoglycerol (n-C14:1) + H2O → Glycerophosphoglycerol + H+ + Tetradecenoate (n-C14:1) | periplasm | - | WP_081501206.1 | -
CLPNS160pp: Cardiolipin synthase (periplasmic, n-C16:0) | 2 Phosphatidylglycerol (dihexadecanoyl, n-C16:0) ⇌ Cardiolipin (tetrahexadecanoyl, n-C16:0) + Glycerol | periplasm | - | WP_019373853.1 or WP_040436607.1 or WP_040436675.1 or WP_081501122.1 | -
CLPNH160pp: Cardiolipin hydrolase (periplasm, n-C16:0) | Cardiolipin (tetrahexadecanoyl, n-C16:0) + H2O → H+ + 1,2-dihexadecanoyl-sn-glycerol 3-phosphate + Phosphatidylglycerol (dihexadecanoyl, n-C16:0) | periplasm | - | - | -
PLIPA1A160pp: Phospholipase A1 (phosphatidate, n-C16:0) (periplasm) | H2O + 1,2-dihexadecanoyl-sn-glycerol 3-phosphate → 2-hexadecanoyl-sn-glycerol 3-phosphate + Hexadecanoate (n-C16:0) | periplasm | 3.1.1.32 | WP_081501118.1 | -
PLIPA2A160pp: Phospholipase A2 (phosphatidate, n-C16:0) (periplasm) | H2O + 1,2-dihexadecanoyl-sn-glycerol 3-phosphate → 1-hexadecanoyl-sn-glycerol 3-phosphate + H+ + Hexadecanoate (n-C16:0) | periplasm | 3.1.1.4 | WP_081501118.1 | -
LPLIPAL1A160pp: Lysophospholipase L1 (2-acylglycerophosphotidate, n-C16:0) (periplasm) | 1-hexadecanoyl-sn-glycerol 3-phosphate + H2O → Glycerol 3-phosphate + H+ + Hexadecanoate (n-C16:0) | periplasm | 3.1.1.5 | WP_081501206.1 | -
PLIPA1G160pp: Phospholipase A1 (phosphatidylglycerol, n-C16:0) (periplasm) | H2O + Phosphatidylglycerol (dihexadecanoyl, n-C16:0) → 2-Acyl-sn-glycero-3-phosphoglycerol (n-C16:0) + H+ + Hexadecanoate (n-C16:0) | periplasm | - | WP_081501118.1 | -
PLIPA2G160pp: Phospholipase A2 (phosphatidylglycerol, n-C16:0) (periplasm) | H2O + Phosphatidylglycerol (dihexadecanoyl, n-C16:0) → 1-Acyl-sn-glycero-3-phosphoglycerol (n-C16:0) + H+ + Hexadecanoate (n-C16:0) | periplasm | - | WP_081501118.1 | -
LPLIPAL1G160pp: Lysophospholipase L1 (2-acylglycerophosphoglycerol, n-C16:0) (periplasm) | 1-Acyl-sn-glycero-3-phosphoglycerol (n-C16:0) + H2O → Glycerophosphoglycerol + H+ + Hexadecanoate (n-C16:0) | periplasm | - | WP_081501206.1 | -
CLPNS161pp: Cardiolipin synthase (periplasmic, n-C16:1) | 2 Phosphatidylglycerol (dihexadec-9-enoyl, n-C16:1) ⇌ Cardiolipin (tetrahexadec-9-enoyl, n-C16:1) + Glycerol | periplasm | - | WP_019373853.1 or WP_040436607.1 or WP_040436675.1 or WP_081501122.1 | -
CLPNH161pp: Cardiolipin hydrolase (periplasm, n-C16:1) | Cardiolipin (tetrahexadec-9-enoyl, n-C16:1) + H2O → H+ + 1,2-dihexadec-9-enoyl-sn-glycerol 3-phosphate + Phosphatidylglycerol (dihexadec-9-enoyl, n-C16:1) | periplasm | - | - | -
PLIPA1A161pp: Phospholipase A1 (phosphatidate, n-C16:1) (periplasm) | H2O + 1,2-dihexadec-9-enoyl-sn-glycerol 3-phosphate → 2-hexadec-9-enoyl-sn-glycerol 3-phosphate + Hexadecenoate (n-C16:1) | periplasm | - | WP_081501118.1 | -
PLIPA2A161pp: Phospholipase A2 (phosphatidate, n-C16:1) (periplasm) | H2O + 1,2-dihexadec-9-enoyl-sn-glycerol 3-phosphate → 1-hexadec-9-enoyl-sn-glycerol 3-phosphate + H+ + Hexadecenoate (n-C16:1) | periplasm | - | WP_081501118.1 | -
LPLIPAL1A161pp: Lysophospholipase L1 (2-acylglycerophosphotidate, n-C16:1) (periplasm) | 1-hexadec-9-enoyl-sn-glycerol 3-phosphate + H2O → Glycerol 3-phosphate + H+ + Hexadecenoate (n-C16:1) | periplasm | - | WP_081501206.1 | -
PLIPA1G161pp: Phospholipase A1 (phosphatidylglycerol, n-C16:1) (periplasm) | H2O + Phosphatidylglycerol (dihexadec-9-enoyl, n-C16:1) → 2-Acyl-sn-glycero-3-phosphoglycerol (n-C16:1) + H+ + Hexadecenoate (n-C16:1) | periplasm | - | WP_081501118.1 | -
PLIPA2G161pp: Phospholipase A2 (phosphatidylglycerol, n-C16:1) (periplasm) | H2O + Phosphatidylglycerol (dihexadec-9-enoyl, n-C16:1) → 1-Acyl-sn-glycero-3-phosphoglycerol (n-C16:1) + H+ + Hexadecenoate (n-C16:1) | periplasm | - | WP_081501118.1 | -
LPLIPAL1G161pp: Lysophospholipase L1 (2-acylglycerophosphoglycerol, n-C16:1) (periplasm) | 1-Acyl-sn-glycero-3-phosphoglycerol (n-C16:1) + H2O → Glycerophosphoglycerol + H+ + Hexadecenoate (n-C16:1) | periplasm | - | WP_081501206.1 | -
CLPNS180pp: Cardiolipin synthase (periplasmic, n-C18:0) | 2 Phosphatidylglycerol (dioctadecanoyl, n-C18:0) ⇌ Cardiolipin (tetraoctadecanoyl, n-C18:0) + Glycerol | periplasm | - | WP_019373853.1 or WP_040436607.1 or WP_040436675.1 or WP_081501122.1 | -
CLPNH180pp: Cardiolipin hydrolase (periplasm, n-C18:0) | Cardiolipin (tetraoctadecanoyl, n-C18:0) + H2O → H+ + 1,2-dioctadecanoyl-sn-glycerol 3-phosphate + Phosphatidylglycerol (dioctadecanoyl, n-C18:0) | periplasm | - | - | -
PLIPA1A180pp: Phospholipase A1 (phosphatidate, n-C18:0) (periplasm) | H2O + 1,2-dioctadecanoyl-sn-glycerol 3-phosphate → 2-octadecanoyl-sn-glycerol 3-phosphate + Octadecanoate (n-C18:0) | periplasm | 3.1.1.32 | WP_081501118.1 | -
PLIPA2A180pp: Phospholipase A2 (phosphatidate, n-C18:0) (periplasm) | H2O + 1,2-dioctadecanoyl-sn-glycerol 3-phosphate → 1-octadecanoyl-sn-glycerol 3-phosphate + H+ + Octadecanoate (n-C18:0) | periplasm | 3.1.1.4 | WP_081501118.1 | -
LPLIPAL1A180pp: Lysophospholipase L1 (2-acylglycerophosphotidate, n-C18:0) (periplasm) | 1-octadecanoyl-sn-glycerol 3-phosphate + H2O → Glycerol 3-phosphate + H+ + Octadecanoate (n-C18:0) | periplasm | 3.1.1.5 | WP_081501206.1 | -
PLIPA1G180pp: Phospholipase A1 (phosphatidylglycerol, n-C18:0) (periplasm) | H2O + Phosphatidylglycerol (dioctadecanoyl, n-C18:0) → 2-Acyl-sn-glycero-3-phosphoglycerol (n-C18:0) + H+ + Octadecanoate (n-C18:0) | periplasm | - | WP_081501118.1 | -
PLIPA2G180pp: Phospholipase A2 (phosphatidylglycerol, n-C18:0) (periplasm) | H2O + Phosphatidylglycerol (dioctadecanoyl, n-C18:0) → 1-Acyl-sn-glycero-3-phosphoglycerol (n-C18:0) + H+ + Octadecanoate (n-C18:0) | periplasm | - | WP_081501118.1 | -
LPLIPAL1G180pp: Lysophospholipase L1 (2-acylglycerophosphoglycerol, n-C18:0) (periplasm) | 1-Acyl-sn-glycero-3-phosphoglycerol (n-C18:0) + H2O → Glycerophosphoglycerol + H+ + Octadecanoate (n-C18:0) | periplasm | - | WP_081501206.1 | -
CLPNS181pp: Cardiolipin synthase (periplasmic, n-C18:1) | 2 Phosphatidylglycerol (dioctadec-11-enoyl, n-C18:1) ⇌ Cardiolipin (tetraoctadec-11-enoyl, n-C18:1) + Glycerol | periplasm | - | WP_019373853.1 or WP_040436607.1 or WP_040436675.1 or WP_081501122.1 | -
CLPNH181pp: Cardiolipin hydrolase (periplasm, n-C18:1) | Cardiolipin (tetraoctadec-11-enoyl, n-C18:1) + H2O → H+ + 1,2-dioctadec-11-enoyl-sn-glycerol 3-phosphate + Phosphatidylglycerol (dioctadec-11-enoyl, n-C18:1) | periplasm | - | - | -
PLIPA1A181pp: Phospholipase A1 (phosphatidate, n-C18:1) (periplasm) | H2O + 1,2-dioctadec-11-enoyl-sn-glycerol 3-phosphate → 2-octadec-11-enoyl-sn-glycerol 3-phosphate + Octadecenoate (n-C18:1) | periplasm | - | WP_081501118.1 | -
PLIPA2A181pp: Phospholipase A2 (phosphatidate, n-C18:1) (periplasm) | H2O + 1,2-dioctadec-11-enoyl-sn-glycerol 3-phosphate → 1-octadec-11-enoyl-sn-glycerol 3-phosphate + H+ + Octadecenoate (n-C18:1) | periplasm | - | WP_081501118.1 | -
LPLIPAL1A181pp: Lysophospholipase L1 (2-acylglycerophosphotidate, n-C18:1) (periplasm) | 1-octadec-11-enoyl-sn-glycerol 3-phosphate + H2O → Glycerol 3-phosphate + H+ + Octadecenoate (n-C18:1) | periplasm | - | WP_081501206.1 | -
PLIPA1G181pp: Phospholipase A1 (phosphatidylglycerol, n-C18:1) (periplasm) | H2O + Phosphatidylglycerol (dioctadec-11-enoyl, n-C18:1) → 2-Acyl-sn-glycero-3-phosphoglycerol (n-C18:1) + H+ + Octadecenoate (n-C18:1) | periplasm | - | WP_081501118.1 | -
PLIPA2G181pp: Phospholipase A2 (phosphatidylglycerol, n-C18:1) (periplasm) | H2O + Phosphatidylglycerol (dioctadec-11-enoyl, n-C18:1) → 1-Acyl-sn-glycero-3-phosphoglycerol (n-C18:1) + H+ + Octadecenoate (n-C18:1) | periplasm | - | WP_081501118.1 | -
LPLIPAL1G181pp: Lysophospholipase L1 (2-acylglycerophosphoglycerol, n-C18:1) (periplasm) | 1-Acyl-sn-glycero-3-phosphoglycerol (n-C18:1) + H2O → Glycerophosphoglycerol + H+ + Octadecenoate (n-C18:1) | periplasm | - | WP_081501206.1 | -
PGPP140pp: Phosphatidylglycerol phosphate phosphatase (periplasm, n-C14:0) | H2O + Phosphatidylglycerophosphate (ditetradecanoyl, n-C14:0) → Phosphatidylglycerol (ditetradecanoyl, n-C14:0) + Phosphate | periplasm | - | WP_081501183.1 | -
PGPP141pp: Phosphatidylglycerol phosphate phosphatase (periplasm, n-C14:1) | H2O + Phosphatidylglycerophosphate (ditetradec-7-enoyl, n-C14:1) → Phosphatidylglycerol (ditetradec-7-enoyl, n-C14:1) + Phosphate | periplasm | - | WP_081501183.1 | -
PGPP160pp: Phosphatidylglycerol phosphate phosphatase (periplasm, n-C16:0) | H2O + Phosphatidylglycerophosphate (dihexadecanoyl, n-C16:0) → Phosphatidylglycerol (dihexadecanoyl, n-C16:0) + Phosphate | periplasm | 3.1.3.27 | WP_081501183.1 | -
PGPP161pp: Phosphatidylglycerol phosphate phosphatase (periplasm, n-C16:1) | H2O + Phosphatidylglycerophosphate (dihexadec-9-enoyl, n-C16:1) → Phosphatidylglycerol (dihexadec-9-enoyl, n-C16:1) + Phosphate | periplasm | 3.1.3.27 | WP_081501183.1 | -
PGPP180pp: Phosphatidylglycerol phosphate phosphatase (periplasm, n-C18:0) | H2O + Phosphatidylglycerophosphate (dioctadecanoyl, n-C18:0) → Phosphatidylglycerol (dioctadecanoyl, n-C18:0) + Phosphate | periplasm | 3.1.3.27 | WP_081501183.1 | -
PGPP181pp: Phosphatidylglycerol phosphate phosphatase (periplasm, n-C18:1) | H2O + Phosphatidylglycerophosphate (dioctadec-11-enoyl, n-C18:1) → Phosphatidylglycerol (dioctadec-11-enoyl, n-C18:1) + Phosphate | periplasm | 3.1.3.27 | WP_081501183.1 | -
PLIPA1E120pp: Phospholipase A1 (phosphatidylethanolamine, n-C12:0) (periplasm) | H2O + Phosphatidylethanolamine (didodecanoyl, n-C12:0) → 2-Acyl-sn-glycero-3-phosphoethanolamine (n-C12:0) + Dodecanoate (n-C12:0) + H+ | periplasm | - | WP_081501118.1 | -
PLIPA1E140pp: Phospholipase A1 (phosphatidylethanolamine, n-C14:0) (periplasm) | H2O + Phosphatidylethanolamine (ditetradecanoyl, n-C14:0) → 2-Acyl-sn-glycero-3-phosphoethanolamine (n-C14:0) + H+ + Tetradecanoate (n-C14:0) | periplasm | - | WP_081501118.1 | -
PLIPA1E141pp: Phospholipase A1 (phosphatidylethanolamine, n-C14:1) (periplasm) | H2O + Phosphatidylethanolamine (ditetradec-7-enoyl, n-C14:1) → 2-Acyl-sn-glycero-3-phosphoethanolamine (n-C14:1) + H+ + Tetradecenoate (n-C14:1) | periplasm | - | WP_081501118.1 | -
PLIPA1E160pp: Phospholipase A1 (phosphatidylethanolamine, n-C16:0) (periplasm) | H2O + Phosphatidylethanolamine (dihexadecanoyl, n-C16:0) → 2-Acyl-sn-glycero-3-phosphoethanolamine (n-C16:0) + H+ + Hexadecanoate (n-C16:0) | periplasm | 3.1.1.32 | WP_081501118.1 | -
PLIPA1E161pp: Phospholipase A1 (phosphatidylethanolamine, n-C16:1) (periplasm) | H2O + Phosphatidylethanolamine (dihexadec-9enoyl, n-C16:1) → 2-Acyl-sn-glycero-3-phosphoethanolamine (n-C16:1) + H+ + Hexadecenoate (n-C16:1) | periplasm | - | WP_081501118.1 | -
PLIPA1E180pp: Phospholipase A1 (phosphatidylethanolamine, n-C18:0) (periplasm) | H2O + Phosphatidylethanolamine (dioctadecanoyl, n-C18:0) → 2-Acyl-sn-glycero-3-phosphoethanolamine (n-C18:0) + H+ + Octadecanoate (n-C18:0) | periplasm | 3.1.1.32 | WP_081501118.1 | -
PLIPA1E181pp: Phospholipase A1 (phosphatidylethanolamine, n-C18:1) (periplasm) | H2O + Phosphatidylethanolamine (dioctadec-11-enoyl, n-C18:1) → 2-Acyl-sn-glycero-3-phosphoethanolamine (n-C18:1) + H+ + Octadecenoate (n-C18:1) | periplasm | - | WP_081501118.1 | -
PLIPA2E120pp: Phospholipase A2 (phosphatidylethanolamine, n-C12:0) (periplasm) | H2O + Phosphatidylethanolamine (didodecanoyl, n-C12:0) → 1-Acyl-sn-glycero-3-phosphoethanolamine (n-C12:0) + Dodecanoate (n-C12:0) + H+ | periplasm | - | WP_081501118.1 | -
LPLIPAL1E120pp: Lysophospholipase L1 (2-acylglycerophosphoethanolamine, n-C12:0) (periplasm) | 1-Acyl-sn-glycero-3-phosphoethanolamine (n-C12:0) + H2O → Dodecanoate (n-C12:0) + Sn-Glycero-3-phosphoethanolamine + H+ | periplasm | - | WP_081501206.1 | -
PLIPA2E140pp: Phospholipase A2 (phosphatidylethanolamine, n-C14:0) (periplasm) | H2O + Phosphatidylethanolamine (ditetradecanoyl, n-C14:0) → 1-Acyl-sn-glycero-3-phosphoethanolamine (n-C14:0) + H+ + Tetradecanoate (n-C14:0) | periplasm | - | WP_081501118.1 | -
LPLIPAL1E140pp: Lysophospholipase L1 (2-acylglycerophosphoethanolamine, n-C14:0) (periplasm) | 1-Acyl-sn-glycero-3-phosphoethanolamine (n-C14:0) + H2O → Sn-Glycero-3-phosphoethanolamine + H+ + Tetradecanoate (n-C14:0) | periplasm | - | WP_081501206.1 | -
PLIPA2E141pp: Phospholipase A2 (phosphatidylethanolamine, n-C14:1) (periplasm) | H2O + Phosphatidylethanolamine (ditetradec-7-enoyl, n-C14:1) → 1-Acyl-sn-glycero-3-phosphoethanolamine (n-C14:1) + H+ + Tetradecenoate (n-C14:1) | periplasm | - | WP_081501118.1 | -
LPLIPAL1E141pp: Lysophospholipase L1 (2-acylglycerophosphoethanolamine, n-C14:1) (periplasm) | 1-Acyl-sn-glycero-3-phosphoethanolamine (n-C14:1) + H2O → Sn-Glycero-3-phosphoethanolamine + H+ + Tetradecenoate (n-C14:1) | periplasm | - | WP_081501206.1 | -
PLIPA2E160pp: Phospholipase A2 (phosphatidylethanolamine, n-C16:0) (periplasm) | H2O + Phosphatidylethanolamine (dihexadecanoyl, n-C16:0) → 1-Acyl-sn-glycero-3-phosphoethanolamine (n-C16:0) + H+ + Hexadecanoate (n-C16:0) | periplasm | - | WP_081501118.1 | -
LPLIPAL1E160pp: Lysophospholipase L1 (2-acylglycerophosphoethanolamine, n-C16:0) (periplasm) | 1-Acyl-sn-glycero-3-phosphoethanolamine (n-C16:0) + H2O → Sn-Glycero-3-phosphoethanolamine + H+ + Hexadecanoate (n-C16:0) | periplasm | - | WP_081501206.1 | -
PLIPA2E161pp: Phospholipase A2 (phosphatidylethanolamine, n-C16:1) (periplasm) | H2O + Phosphatidylethanolamine (dihexadec-9enoyl, n-C16:1) → 1-Acyl-sn-glycero-3-phosphoethanolamine (n-C16:1) + H+ + Hexadecenoate (n-C16:1) | periplasm | - | WP_081501118.1 | -
LPLIPAL1E161pp: Lysophospholipase L1 (2-acylglycerophosphoethanolamine, n-C16:1) (periplasm) | 1-Acyl-sn-glycero-3-phosphoethanolamine (n-C16:1) + H2O → Sn-Glycero-3-phosphoethanolamine + H+ + Hexadecenoate (n-C16:1) | periplasm | - | WP_081501206.1 | -
PLIPA2E180pp: Phospholipase A2 (phosphatidylethanolamine, n-C18:0) (periplasm) | H2O + Phosphatidylethanolamine (dioctadecanoyl, n-C18:0) → 1-Acyl-sn-glycero-3-phosphoethanolamine (n-C18:0) + H+ + Octadecanoate (n-C18:0) | periplasm | - | WP_081501118.1 | -
LPLIPAL1E180pp: Lysophospholipase L1 (2-acylglycerophosphoethanolamine, n-C18:0) (periplasm) | 1-Acyl-sn-glycero-3-phosphoethanolamine (n-C18:0) + H2O → Sn-Glycero-3-phosphoethanolamine + H+ + Octadecanoate (n-C18:0) | periplasm | - | WP_081501206.1 | -
PLIPA2E181pp: Phospholipase A2 (phosphatidylethanolamine, n-C18:1) (periplasm) | H2O + Phosphatidylethanolamine (dioctadec-11-enoyl, n-C18:1) → 1-Acyl-sn-glycero-3-phosphoethanolamine (n-C18:1) + H+ + Octadecenoate (n-C18:1) | periplasm | - | WP_081501118.1 | -
LPLIPAL1E181pp: Lysophospholipase L1 (2-acylglycerophosphoethanolamine, n-C18:1) (periplasm) | 1-Acyl-sn-glycero-3-phosphoethanolamine (n-C18:1) + H2O → Sn-Glycero-3-phosphoethanolamine + H+ + Octadecenoate (n-C18:1) | periplasm | - | WP_081501206.1 | -